A KEGG organism pathway
Organism: Talaromyces rugulosus (Eukaryotes > Fungi > Ascomycetes > Eurotiomycetes)
Projected from a reference pathway through KEGG orthologs, so not all of it need apply to this organism.

## Reactions
- Phosphatidylcholine => Linoleate. Phosphatidylcholine + H2O <=> 1-Acyl-sn-glycero-3-phosphocholine + Linoleate (R07064, EC 3.1.1.4). Catalysed by TAG lipase / steryl ester hydrolase / phospholipase A2 / LPA acyltransferase: TRUGW13939_00792; cytosolic phospholipase A2: TRUGW13939_05932, TRUGW13939_07011.
- Linoleate => (8E,10R,12Z)-10-Hydroperoxy-8,12-octadecadienoate. Linoleate + Oxygen <=> (8E,10R,12Z)-10-Hydroperoxy-8,12-octadecadienoate (R09811, EC 1.13.11.62). Catalysed by linoleate 10R-lipoxygenase: TRUGW13939_08648.

This pathway is Linoleic acid metabolism - Talaromyces rugulosus.
KEGG pathway trg00591
Class: Metabolism > Lipid metabolism
